MapMan bin: Multi-process regulation > Rop-GTPase regulatory system > GTPase interactive protein kinase (NCRK)
Species: Setaria italica
Database: MapMan bin assignment (PLAZA 5.0)
Identifier: 27.4.6
Parent bin: Multi-process regulation > Rop-GTPase regulatory system

Genes assigned to this bin (1):
- Seita.1G120000
